Organism: Zoysia japonica ssp. nagirizaki
Source: MapMan bin assignment (PLAZA 5.0)

Initiation complex (9):
Zjn_sc00002.1.g16470.1.sm.mkhc, Zjn_sc00004.1.g05710.1.sm.mkhc, Zjn_sc00004.1.g14070.1.am.mkhc, Zjn_sc00007.1.g10940.1.am.mkhc, Zjn_sc00022.1.g07300.1.am.mk, Zjn_sc00045.1.g02680.1.sm.mkhc, Zjn_sc00048.1.g00490.1.am.mk, Zjn_sc00056.1.g03560.1.sm.mk, Zjn_sc00205.1.g00180.1.sm.mkhc

Nucleation complexes (6):
Zjn_sc00001.1.g03090.1.am.mkhc, Zjn_sc00007.1.g01990.1.sm.mkhc, Zjn_sc00012.1.g07740.1.sm.mkhc, Zjn_sc00028.1.g03160.1.am.mkhc, Zjn_sc00031.1.g00640.1.sm.mkhc, Zjn_sc00044.1.g02390.1.sm.mkhc

Phagophore expansion (33):
Zjn_sc00066.1.g02970.1.sm.mkhc, Zjn_sc00007.1.g03120.1.sm.mkhc, Zjn_sc00014.1.g03930.1.sm.mkhc, Zjn_sc00078.1.g02480.1.sm.mkhc, Zjn_sc00040.1.g02010.1.sm.mkhc, Zjn_sc00015.1.g07240.1.sm.mkhc, Zjn_sc00007.1.g00550.1.sm.mkhc, Zjn_sc00024.1.g01830.1.am.mk, Zjn_sc00001.1.g01310.1.sm.mk, Zjn_sc00007.1.g02260.1.sm.mkhc, Zjn_sc00152.1.g00520.1.am.mkhc, Zjn_sc00112.1.g00460.1.sm.mkhc, Zjn_sc00037.1.g02710.1.am.mkhc, Zjn_sc00023.1.g06170.1.am.mkhc, Zjn_sc00059.1.g00130.1.am.mkhc, Zjn_sc00053.1.g02200.1.sm.mkhc, Zjn_sc00116.1.g00550.1.am.mkhc, Zjn_sc00005.1.g05050.1.es.mkhc, Zjn_sc00137.1.g00520.1.sm.mk, Zjn_sc00063.1.g00260.1.sm.mkhc, Zjn_sc00017.1.g01760.1.am.mkhc, Zjn_sc00131.1.g00750.1.am.mkhc, Zjn_sc06936.1.g00010.1.sm.mk, Zjn_sc00034.1.g01970.1.am.mkhc, Zjn_sc00003.1.g03500.1.sm.mk,
Zjn_sc00066.1.g00570.1.am.mkhc, Zjn_sc00009.1.g01610.1.sm.mkhc, Zjn_sc00011.1.g05190.1.am.mkhc, Zjn_sc00004.1.g03420.1.sm.mkhc, Zjn_sc00004.1.g13780.1.sm.mkhc, Zjn_sc00060.1.g00550.1.sm.mkhc, Zjn_sc00004.1.g10410.1.sm.mkhc, Zjn_sc00056.1.g00400.1.am.mkhc

MapMan bin: Protein homeostasis > autophagy
Identifier: 19.3
Parent bin: Protein homeostasis
Child terms with annotated genes: Protein homeostasis > autophagy > initiation complex (9); Protein homeostasis > autophagy > nucleation complexes (6); Protein homeostasis > autophagy > phagophore expansion (33)
